Pyridoxal 5'-phosphate salvage in Ascodesmis nigricans

Class: Cofactor metabolism. Proteins placed by automatic annotation (unreviewed entries).

Other members. Genes: EX30DRAFT_293663 (A0A4S2MVZ2), EX30DRAFT_353281 (A0A4S2N7A4)
